One subsystem of Path2Models BMID000000141554, a genome-scale metabolic model of Erwinia tasmaniensis Et1/99: 25 reactions and 26 genes.
The model assigns no subsystems; reactions are grouped by the KEGG pathway of their KEGG reaction, so a group may be only a fragment of its pathway. Arrows are two-way because the pipeline did not curate directions.

1. selenophosphate:L-seryl-tRNASec selenium transferase, EC 2.9.1.1
   H(+) + phosphate + L-selenocysteinyl-tRNA(Sec) <=> selenophosphate + L-seryl-tRNA(Sec)  (intracellular)
   Genes: ETA_29260
   KEGG R08219

2. L-serine:tRNASec ligase (AMP-forming), EC 6.1.1.11
   H(+) + ATP + L-serine + tRNA(Sec) <=> diphosphate(3-) + AMP + L-seryl-tRNA(Sec)  (intracellular)
   Genes: ETA_21510
   KEGG R08218

3. L-glutamate:tRNA(Glu) ligase (AMP-forming), EC 6.1.1.17, 6.1.1.24
   ATP + L-glutamate + tRNA(Glu) <=> diphosphate(3-) + AMP + L-glutamyl-tRNA(Glu)  (intracellular)
   Genes: ETA_11070
   KEGG R05578

4. Glu-tRNA(Gln):L-glutamine amido-ligase(ADP-forming), EC 6.3.5.7
   H2O + ATP + L-glutamine zwitterion + L-glutamyl-tRNA(Glu) <=> 2 H(+) + ADP + L-glutamate + Gln-tRNA(Gln) + phosphate  (intracellular)
   Genes: ETA_26260
   KEGG R03905

5. L-Glutamine:tRNA(Gln) ligase (AMP-forming), EC 6.1.1.18
   H(+) + diphosphate(3-) + AMP + Gln-tRNA(Gln) <=> ATP + L-glutamine zwitterion + tRNA(Gln)  (intracellular)
   Genes: ETA_23290
   KEGG R03652

6. Asp-tRNA(Asn):L-glutamine amido-ligase (ADP-forming), EC 6.3.5.6
   H2O + ATP + L-glutamine zwitterion + L-aspartyl-tRNA(Asn) <=> 2 H(+) + ADP + L-glutamate + Asn-tRNA(Asn) + phosphate  (intracellular)
   Genes: ETA_26260
   KEGG R04212

7. L-Asparagine:tRNA(Asn) ligase (AMP-forming), EC 6.1.1.22
   H(+) + diphosphate(3-) + AMP + Asn-tRNA(Asn) <=> L-asparagine zwitterion + ATP + tRNA(Asn)  (intracellular)
   Genes: ETA_21240
   KEGG R03648

8. L-Isoleucine:tRNA(Ile) ligase (AMP-forming), EC 6.1.1.5
   H(+) + diphosphate(3-) + AMP + L-isoleucyl-tRNA(Ile) <=> L-isoleucine zwitterion + ATP + tRNA(Ile)  (intracellular)
   Genes: ETA_07120
   KEGG R03656

9. L-Histidine:tRNA(His) ligase (AMP-forming), EC 6.1.1.21
   H(+) + diphosphate(3-) + AMP + L-histidyl-tRNA(His) <=> L-histidine zwitterion + ATP + tRNA(His)  (intracellular)
   Genes: ETA_10290
   KEGG R03655

10. L-Phenylalanine:tRNA(Ala) ligase (AMP-forming), EC 6.1.1.20
   H(+) + diphosphate(3-) + AMP + L-phenylalanyl-tRNA(Phe) <=> ATP + tRNA(Phe) + L-phenylalanine  (intracellular)
   Genes: ETA_18360 or ETA_18370
   KEGG R03660

11. L-Arginine:tRNA(Arg) ligase (AMP-forming), EC 6.1.1.19
   2 H(+) + diphosphate(3-) + AMP + Arg-tRNA(Arg) <=> ATP + L-argininium(1+) + tRNA(Arg)  (intracellular)
   Genes: ETA_14750
   KEGG R03646

12. L-Cysteine:tRNA(Cys) ligase (AMP-forming), EC 6.1.1.16
   H(+) + ATP + L-cysteine zwitterion + tRNA(Cys) <=> diphosphate(3-) + AMP + L-cysteinyl-tRNA(Cys)  (intracellular)
   Genes: ETA_24380
   KEGG R03650

13. glycine:tRNA(Gly) ligase (AMP-forming), EC 6.1.1.14
   H(+) + diphosphate(3-) + AMP + glycyl-tRNA(Gly) <=> glycine + ATP + tRNA(Gly)  (intracellular)
   Genes: ETA_34120 or ETA_34130
   KEGG R03654

14. L-Aspartate:tRNA(Asp) ligase (AMP-forming), EC 6.1.1.12, 6.1.1.23
   ATP + L-aspartate(1-) + tRNA(Asp) <=> diphosphate(3-) + AMP + L-aspartyl-tRNA(Asn)  (intracellular)
   Genes: ETA_14850
   KEGG R05577

15. L-Serine:tRNA(Ser) ligase (AMP-forming), EC 6.1.1.11
   H(+) + diphosphate(3-) + AMP + L-seryl-tRNA(Ser) <=> ATP + L-serine + tRNA(Ser)  (intracellular)
   Genes: ETA_21510
   KEGG R03662

16. L-Methionine:tRNAMet ligase (AMP-forming), EC 6.1.1.10
   H(+) + diphosphate(3-) + AMP + Met-tRNA(Met) <=> ATP + L-methionine zwitterion + tRNA(Met)  (intracellular)
   Genes: ETA_12990
   KEGG R03659

17. L-Valine:tRNAVal ligase (AMP-forming), EC 6.1.1.9
   H(+) + diphosphate(3-) + AMP + L-valyl-tRNA(Val) <=> L-valine zwitterion + ATP + tRNA(Val)  (intracellular)
   Genes: ETA_03680
   KEGG R03665

18. L-Alanine:tRNA(Ala) ligase (AMP-forming), EC 6.1.1.7
   H(+) + diphosphate(3-) + AMP + Ala-tRNA(Ala) <=> ATP + L-alanine zwitterion + tRNA(Ala)  (intracellular)
   Genes: ETA_26660
   KEGG R03038

19. L-Lysine:tRNALys ligase (AMP-forming), EC 6.1.1.6
   H(+) + ATP + L-lysinium(1+) + MNXM95609 <=> diphosphate(3-) + AMP + L-lysyl-tRNA(Lys)  (intracellular)
   Genes: ETA_27820 or ETA_29770
   KEGG R03658

20. L-Leucine:tRNA(Leu) ligase (AMP-forming), EC 6.1.1.4
   H(+) + diphosphate(3-) + AMP + Leu-tRNA(Leu) <=> L-leucine zwitterion + ATP + tRNA(Leu)  (intracellular)
   Genes: ETA_23470
   KEGG R03657

21. L-Threonine:tRNA(Thr) ligase (AMP-forming), EC 6.1.1.3
   H(+) + diphosphate(3-) + AMP + L-threonyl-tRNA(Thr) <=> L-threonine zwitterion + ATP + tRNA(Thr)  (intracellular)
   Genes: ETA_18410
   KEGG R03663

22. L-Tryptophan -tRNA(Trp) ligase (AMP-forming), EC 6.1.1.2
   H(+) + diphosphate(3-) + AMP + L-tryptophyl-tRNA(Trp) <=> ATP + tRNA(Trp) + L-tryptophan zwitterion  (intracellular)
   Genes: ETA_32000
   KEGG R03664

23. L-Tyrosine:tRNA(Tyr) ligase (AMP-forming), EC 6.1.1.1
   H(+) + diphosphate(3-) + AMP + L-tyrosyl-tRNA(Tyr) <=> ATP + L-tyrosine zwitterion + tRNA(Tyr)  (intracellular)
   Genes: ETA_17870
   KEGG R02918

24. L-proline:tRNA(Pro) ligase (AMP-forming), EC 6.1.1.15
   H(+) + diphosphate(3-) + AMP + L-prolyl-tRNA(Pro) <=> L-proline + ATP + tRNA(Pro)  (intracellular)
   Genes: ETA_09150
   KEGG R03661

25. 10-Formyltetrahydrofolate:L-methionyl-tRNA N-formyltransferase, EC 2.1.2.9
   (6S)-5,6,7,8-tetrahydrofolate + N-formylmethionyl-tRNA(fMet) <=> 10-formyltetrahydrofolate(2-) + Met-tRNA(Met)  (intracellular)
   Genes: ETA_31290
   KEGG R03940

Genes: ETA_29260, ETA_31290, ETA_11070, ETA_07120, ETA_21240, ETA_10290, ETA_18360, ETA_18370, ETA_14750, ETA_23290, ETA_24380, ETA_34120, ETA_34130, ETA_14850, ETA_21510, ETA_12990, ETA_03680, ETA_26660, ETA_27820, ETA_29770, ETA_23470, ETA_18410, ETA_32000, ETA_17870, ETA_09150, ETA_26260

Subsystem: Aminoacyl-tRNA biosynthesis